A KEGG organism pathway
Organism: Ectopseudomonas chengduensis (Prokaryotes > Bacteria > other Gammaproteobacteria > Ectopseudomonas)
Projected from a reference pathway through KEGG orthologs, so not all of it need apply to this organism.

Interactions and regulation (reference wiring, genes placed by orthology):
- QYM18_00930 [qseC] activates QYM18_00925 [qseB] and QYM18_06265 [kdpE] by phosphorylation.
- crp/QYM18_06475 [crp] induces expression of zur.

Genes:
- hfq (QYM18_10815): RNA chaperone Hfq [K03666]
- trpE (QYM18_04610): anthranilate synthase component I [K01657; EC 4.1.3.27]
- QYM18_04605: aminodeoxychorismate/anthranilate synthase component II [K01658; EC 4.1.3.27]
- QYM18_19520: 3-deoxy-7-phosphoheptulonate synthase class II [K01626; EC 2.5.1.54]
- QYM18_20720: 3-deoxy-7-phosphoheptulonate synthase [K01626; EC 2.5.1.54]
- QYM18_23425: 3-deoxy-7-phosphoheptulonate synthase [K01626; EC 2.5.1.54]
- QYM18_00930: ATP-binding protein [K07645; EC 2.7.13.3]
- QYM18_00925: response regulator transcription factor [K07666]
- QYM18_06265: response regulator [K07667]
- QYM18_16495: putative quinol monooxygenase [K11530; EC 5.3.1.32]
- trbB (QYM18_19420): P-type conjugative transfer ATPase TrbB [K20527; EC 7.4.2.8]
- QYM18_19425: TrbC/VirB2 family protein [K20528]
- QYM18_19430: VirB3 family type IV secretion system protein [K20529]
- trbE (QYM18_19435): conjugal transfer protein TrbE [K20530; EC 7.4.2.8]
- trbJ (QYM18_19440): P-type conjugative transfer protein TrbJ [K20266]
- trbL (QYM18_19450): P-type conjugative transfer protein TrbL [K07344]
- trbF (QYM18_19455): conjugal transfer protein TrbF [K20531]
- trbG (QYM18_19460): P-type conjugative transfer protein TrbG [K20532]
- QYM18_19465: TrbI/VirB10 family protein [K20533]
- QYM18_04655: ABC transporter substrate-binding protein [K02055]
- QYM18_05570: ABC transporter substrate-binding protein [K02055]
- QYM18_14340: ABC transporter substrate-binding protein [K02055]
- QYM18_04645: ABC transporter permease [K02053]
- QYM18_05580: ABC transporter permease [K02053]
- QYM18_14325: ABC transporter permease [K02053]
- QYM18_04650: ABC transporter permease [K02054]
- QYM18_05575: ABC transporter permease [K02054]
- QYM18_14330: ABC transporter permease subunit [K02054]
- QYM18_04660: ABC transporter ATP-binding protein [K02052]
- QYM18_05565: ABC transporter ATP-binding protein [K02052]
- QYM18_14320: ABC transporter ATP-binding protein [K02052]
- QYM18_14580: ABC transporter substrate-binding protein [K01999]
- QYM18_14635: branched-chain amino acid ABC transporter substrate-binding protein [K01999]
- livH (QYM18_14630): high-affinity branched-chain amino acid ABC transporter permease LivH [K01997]
- QYM18_14625: high-affinity branched-chain amino acid ABC transporter permease LivM [K01998]
- livG (QYM18_14620): high-affinity branched-chain amino acid ABC transporter ATP-binding protein LivG [K01995]
- QYM18_14615: ATP-binding cassette domain-containing protein [K01996]
- fadD2 (QYM18_15215): long-chain-fatty-acid--CoA ligase FadD2 [K01897; EC 6.2.1.3]
- fadD1 (QYM18_15220): long-chain-fatty-acid--CoA ligase FadD1 [K01897; EC 6.2.1.3]
- QYM18_17920: acyl-CoA synthetase [K01897; EC 6.2.1.3]
- QYM18_18500: AMP-binding protein [K01897; EC 6.2.1.3]
- QYM18_00905: AMP-binding protein [K01897; EC 6.2.1.3]
- QYM18_23465: AMP-binding protein [K01897; EC 6.2.1.3]
- crp (QYM18_04590): cAMP-activated global transcriptional regulator CRP [K10914]
- QYM18_06475: Crp/Fnr family transcriptional regulator [K10914]
- zur (QYM18_07145): zinc uptake transcriptional repressor Zur [K09823]
- ribA (QYM18_04080): GTP cyclohydrolase II [K01497; EC 3.5.4.25]
- ribD (QYM18_04125): bifunctional diaminohydroxyphosphoribosylaminopyrimidine deaminase/5-amino-6-(5-phosphoribosylamino)uracil reductase RibD [K11752; EC 3.5.4.26, 1.1.1.193]
- QYM18_11420: DMT family transporter [K09936]
- adeC (QYM18_03190): AdeC/AdeK/OprM family multidrug efflux complex outer membrane factor [K18139]
- yidC (QYM18_07665): membrane protein insertase YidC [K03217]
- secE (QYM18_04440): preprotein translocase subunit SecE [K03073]
- secG (QYM18_02600): preprotein translocase subunit SecG [K03075]
- secY (QYM18_04275): preprotein translocase subunit SecY [K03076]
- yajC (QYM18_01870): preprotein translocase subunit YajC [K03210]
- secA (QYM18_12495): preprotein translocase subunit SecA [K03070; EC 7.4.2.8]
- ftsY (QYM18_05435): signal recognition particle-docking protein FtsY [K03110]
- secB (QYM18_05850): protein-export chaperone SecB [K03071]
- ffh (QYM18_01580): signal recognition particle protein [K03106; EC 3.6.5.4]

Name of this pathway: Quorum sensing - Ectopseudomonas chengduensis
KEGG pathway pche02024
Class: Cellular Processes > Cellular community - prokaryotes
